# Vancomycin resistance - Companilactobacillus futsaii
KEGG pathway lft01502
Organism: Companilactobacillus futsaii (Prokaryotes > Bacteria > Bacilli > Companilactobacillus)
Projected from a reference pathway through KEGG orthologs, so not all of it need apply to this organism.
Class: Human Diseases > Drug resistance: antimicrobial

Genes
  FG051_11235: D-alanine--D-alanine ligase [K01921; EC 6.3.2.4]
  FG051_10320: alanine racemase [K01775; EC 5.1.1.1]
  FG051_10335: UDP-N-acetylmuramoyl-tripeptide--D-alanyl-D-alanine ligase [K01929; EC 6.3.2.10]
  FG051_07545: phospho-N-acetylmuramoyl-pentapeptide-transferase [K01000; EC 2.7.8.13]
  murG (FG051_07535): undecaprenyldiphospho-muramoylpentapeptide beta-N-acetylglucosaminyltransferase [K02563; EC 2.4.1.227]
